Lipoprotein biosynthesis (signal peptide cleavage) in Pelovirga terrestris

Class: Protein modification. Proteins placed by automatic annotation (unreviewed entries).

Other members. Genes: lspA (ICT70_06990, A0A8J6UL18)
